Pathway: RNA polymerase - Lachnoanaerobaculum umeaense
KEGG pathway lua03020
Organism: Lachnoanaerobaculum umeaense (Prokaryotes > Bacteria > Clostridia > Lachnoanaerobaculum)
Genes are placed on KEGG's reference pathway by orthology. The organism may not use every step.
Class: Genetic Information Processing > Transcription

Genes:
* D4A81_10730: DNA-directed RNA polymerase subunit beta [K03043; EC 2.7.7.6]
* rpoC (D4A81_10725): DNA-directed RNA polymerase subunit beta' [K03046; EC 2.7.7.6]
* D4A81_03535: DNA-directed RNA polymerase subunit alpha [K03040; EC 2.7.7.6]
* D4A81_05635: DNA-directed RNA polymerase subunit omega [K03060; EC 2.7.7.6]
